Acetoin degradation in Filobacillus milosensis

Class: Ketone degradation. Proteins placed by automatic annotation (unreviewed entries).

Other members. Genes: E3U55_01350 (A0A4Y8IV13)
